# Multi-process regulation > phosphatidylinositol and inositol phosphate system > biosynthesis > myo-inositol-1-phosphate synthase (MIPS)

Organism: Erigeron canadensis
Source: MapMan bin assignment (PLAZA 5.0)

Genes assigned to this bin (1):
- ECA246G5273

Identifier: 27.5.1.3
Parent bin: Multi-process regulation > phosphatidylinositol and inositol phosphate system > biosynthesis
